Organism: Pseudochryseolinea flava. Proteins placed by automatic annotation (unreviewed entries).

Sub-pathway: iminoaspartate from L-aspartate (oxidase route)
Step 1 of 1: L-aspartate oxidase (EC 1.4.3.16). Genes: nadB (DQQ10_20200, A0A364XZL4)
  L-aspartate + O2 = iminosuccinate + H2O2 [RHEA:25876]

Sub-pathway: quinolinate from L-kynurenine
Step 1 of 3: kynurenine 3-monooxygenase (EC 1.14.13.9). Genes: kmo (DQQ10_00985, A0A364Y738)
  L-kynurenine + NADPH + O2 + H(+) = 3-hydroxy-L-kynurenine + NADP(+) + H2O [RHEA:20545]
Step 2 of 3: kynureninase (EC 3.7.1.3). Genes: kynU (DQQ10_00980, A0A364Y8Z4)
  L-kynurenine + H2O = anthranilate + L-alanine + H(+) [RHEA:16813]
  3-hydroxy-L-kynurenine + H2O = 3-hydroxyanthranilate + L-alanine + H(+) [RHEA:25143]
Step 3 of 3: 3-hydroxyanthranilate 3,4-dioxygenase (EC 1.13.11.6). Genes: nbaC (DQQ10_00970, A0A364Y6M5)
  3-hydroxyanthranilate + O2 = (2Z,4Z)-2-amino-3-carboxymuconate 6-semialdehyde [RHEA:17953]

Sub-pathway: quinolinate from iminoaspartate
Step 1 of 1: quinolinate synthase (EC 2.5.1.72). Genes: nadA (DQQ10_20195, A0A364Y0G8)
  iminosuccinate + dihydroxyacetone phosphate = quinolinate + phosphate + 2 H2O + H(+) [RHEA:25888]

Sub-pathway: nicotinate D-ribonucleotide from quinolinate
Step 1 of 1: nicotinate-nucleotide diphosphorylase (carboxylating) (EC 2.4.2.19). Genes: nadC (DQQ10_02905, A0A364Y7H3)
  nicotinate beta-D-ribonucleotide + CO2 + diphosphate = quinolinate + 5-phospho-alpha-D-ribose 1-diphosphate + 2 H(+) [RHEA:12733]

Sub-pathway: deamido-NAD(+) from nicotinate D-ribonucleotide
Step 1 of 1: nicotinate-nucleotide adenylyltransferase (EC 2.7.7.18). Genes: nadD (DQQ10_02415, A0A364Y7M2)
  nicotinate beta-D-ribonucleotide + ATP + H(+) = deamido-NAD(+) + diphosphate [RHEA:22860]

Sub-pathway: NAD(+) from deamido-NAD(+) (L-Gln route)
Step 1 of 1: NAD(+) synthase (glutamine-hydrolyzing) (EC 6.3.5.1). Genes: nadE (DQQ10_22675, A0A364XYG0)
  deamido-NAD(+) + L-glutamine + ATP + H2O = L-glutamate + AMP + diphosphate + NAD(+) + H(+) [RHEA:24384]

Pathway: NAD(+) biosynthesis (cofactor biosynthesis) in Pseudochryseolinea flava.
